A KEGG organism pathway
Organism: Mycolicibacterium smegmatis MC2 155 (Prokaryotes > Bacteria > Actinomycetota > Mycolicibacterium)
Projected from a reference pathway through KEGG orthologs, so not all of it need apply to this organism.

## Reactions
2,4-Diamino-6-nitrotoluene <=> 2,4-Diamino-6-hydroxylaminotoluene (R08034, EC 1.12.99.6). Catalysed by hydrogenase large subunit: LJ00_13520; hydrogenase small subunit: LJ00_13525; uptake hydrogenase small subunit: LJ00_11255; uptake hydrogenase large subunit: LJ00_11260.
2,4-Diamino-6-nitrotoluene => 4-Acetamido-2-amino-6-nitrotoluene. 2,4-Diamino-6-nitrotoluene + Acetyl-CoA <=> 4-Acetamido-2-amino-6-nitrotoluene + CoA (R08036, EC 2.3.1.5). Catalysed by arylamine N-acetyltransferase: LJ00_01535.

This pathway is Nitrotoluene degradation - Mycolicibacterium smegmatis MC2 155.
KEGG pathway msb00633
Class: Metabolism > Xenobiotics biodegradation and metabolism
